Cast
Organism: Rattus norvegicus (translated from human by orthology)
Identifier: F1LPH1

Regulation collected from pathway and interaction resources:
A6KQJ8 inhibits Cast [HPRD, Wang; PMID 9705209]
Brsk1 (Serine/threonine-protein kinase BRSK1) activates Cast [SIGNOR; PMID 27626661]
Casp7 activates Cast [HPRD, Wang; PMID 10731697]
Csnk2a1 (Casein kinase II subunit alpha) activates Cast [PhosphoSite, SIGNOR; PMID 29581866]
Prkaca activates Cast [SIGNOR; PMID 36984009]
Binding partners, no direction known: A6I5C4 [DOMINO, SPIKE; PMID 17474147]; Abl1 [DOMINO, SPIKE; PMID 17474147]; Capns1 [HPRD, SPIKE; PMID 12684003, 16189514]; Crk [DOMINO, SPIKE; PMID 17474147]; Fyn [DOMINO, SPIKE; PMID 17474147]; Grb2 [DOMINO, SPIKE; PMID 17474147]; Nck1 [DOMINO, SPIKE; PMID 17474147]; Plcg1 [DOMINO, InnateDB, SPIKE; PMID 17474147]; Src [DOMINO, SPIKE; PMID 17474147]